Coenzyme F0 biosynthesis in Ancylobacter aquaticus

Class: Cofactor biosynthesis. Proteins placed by automatic annotation (unreviewed entries).

Member: 5-amino-6-(D-ribitylamino)uracil--L-tyrosine 4-hydroxyphenyl transferase (EC 2.5.1.147); 7,8-didemethyl-8-hydroxy-5-deazariboflavin synthase (EC 4.3.1.32). Genes: EV667_1043 (A0A4R1ICI2)
  5-amino-6-(D-ribitylamino)uracil + L-tyrosine + S-adenosyl-L-methionine = 5-amino-5-(4-hydroxybenzyl)-6-(D-ribitylimino)-5,6-dihydrouracil + 2-iminoacetate + 5'-deoxyadenosine + L-methionine + H(+) [RHEA:55200]
  5-amino-5-(4-hydroxybenzyl)-6-(D-ribitylimino)-5,6-dihydrouracil + S-adenosyl-L-methionine = 7,8-didemethyl-8-hydroxy-5-deazariboflavin + 5'-deoxyadenosine + L-methionine + NH4(+) + H(+) [RHEA:55204]
